One subsystem of EMBL GEMs Sphingobium xenophagum NBRC 107872, a genome-scale metabolic model of Sphingobium xenophagum NBRC 107872: 3 reactions.
The model file names no subsystems; reactions are grouped by the subsystem or pathway that their identifiers have in BiGG, VMH, KEGG or MetaCyc, so a group may be only a fragment of its pathway.

reaction | equation | compartment | EC | gene rule | PMID
FmnRD dependent monooxygenase  methanesulfonate | Methanesulfonate + O2 + Flavin mononucleotide reduced -> Formaldehyde + FMN + H+ + H2O + Sulfite | cytosol | - | - | -
FMN dependent monooxygenase  hexanesulfonate | O2 + Flavin mononucleotide reduced + Hexanesulfonate -> FMN + H+ + H2O + Sulfite + Hexanal | cytosol | - | - | -
FMN dependent monooxygenase  taurine | O2 + Taurine + Flavin mononucleotide reduced -> FMN + H+ + H2O + Sulfite + Aminoacetaldehyde | cytosol | - | - | -

Subsystem: Phosphate and sulfur